RHO GTPases regulate CFTR trafficking

Organism: Caenorhabditis elegans
Source: Reactome R-CEL-5627083

Inferred computationally, by protein orthology, from the curated human pathway; names of forms and residue numbers follow that pathway's proteins.

Part of: RHO GTPase Effectors

References, PMID: 15546864, 11162552

Steps (the source gives no order; links and order are inferred where one step's product is used by another):

Step 1: RHOQ binds GOPC:CFTR
Inputs: GOPC:CFTR + RHOQ:GTP
Outputs: RHOQ:GTP:GOPC:CFTR
Compartment: Golgi-associated vesicle membrane
Where:
  GOPC:CFTR = complex of CFTR dimer, GOPC dimer
  CFTR dimer = complex of 2 mrp-6
  GOPC dimer = complex of 2 gopc-1
  RHOQ:GTP = complex of GTP, Homologues of RHOQ
  Homologues of RHOQ = any of crp-1, RHOQ (cdc-42)
  RHOQ:GTP:GOPC:CFTR = complex of GOPC:CFTR, RHOQ:GTP
References, PMID: 15546864, 11162552
Follows, from another pathway: RHOQ translocates to the Golgi-associated vesicle membranes (in RHOQ GTPase cycle)
Followed by: step 2

Step 2: RHOQ positively regulates trafficking of GOPC:CFTR to the plasma membrane
Inputs: RHOQ:GTP:GOPC:CFTR [Golgi-associated vesicle membrane]
Outputs: RHOQ:GTP:GOPC:CFTR [plasma membrane]
Activators (+): RHOQ:GTP:GOPC:CFTR [Golgi-associated vesicle membrane]
References, PMID: 15546864

Step 3: GOPC promotes translocation of CFTR to lysosomes
Inputs: GOPC:CFTR [Golgi-associated vesicle membrane]
Outputs: GOPC:CFTR [lysosomal membrane]
Activators (+): GOPC:CFTR [Golgi-associated vesicle membrane]
References, PMID: 15546864

Members (4): cdc-42, crp-1, gopc-1, mrp-6